# Propanoate metabolism - Sellimonas caecigallum
KEGG pathway scag00640
Organism: Sellimonas caecigallum (Prokaryotes > Bacteria > Clostridia > Sellimonas)
The steps and any description are KEGG's general ones. This genome's genes are matched to them by orthology.
Only part of this genome's gene assignments is listed here.
Class: Metabolism > Carbohydrate metabolism

[Reactions]
- Oxaloacetate + Propanoyl-CoA <=> 2-Methylcitrate. 2-Methylcitrate + CoA <=> Propanoyl-CoA + Oxaloacetate + H2O (R00931, EC 2.3.3.5). Catalysed by 2-methylcitrate synthase: ACI3DM_05930.
- Propanoyl phosphate <=> Propanoyl-CoA. Propanoyl-CoA + Orthophosphate <=> Propanoyl phosphate + CoA (R00921, EC 2.3.1.8). Catalysed by phosphate acetyltransferase: pta (ACI3DM_11630).
- 2-Oxobutanoate <=> Propanoyl-CoA. 2-Oxobutanoate + CoA <=> Propanoyl-CoA + Formate (R06987, EC 2.3.1.54). Catalysed by formate C-acetyltransferase: pflB (ACI3DM_06995).
- Acetyl-CoA => Malonyl-CoA. ATP + Acetyl-CoA + HCO3- <=> ADP + Orthophosphate + Malonyl-CoA (R00742, EC 6.4.1.2). Catalysed by acetyl-CoA carboxylase biotin carboxyl carrier protein: accB (ACI3DM_03705).
- Glycerone phosphate => Methylglyoxal. Glycerone phosphate <=> Methylglyoxal + Orthophosphate (R01016, EC 4.2.3.3). Catalysed by methylglyoxal synthase: ACI3DM_12430.
